Cyanoamino acid metabolism - Enterococcus cecorum
KEGG pathway ecec00460
Organism: Enterococcus cecorum (Prokaryotes > Bacteria > Bacilli > Enterococcus)
Genes are placed on KEGG's reference pathway by orthology. The organism may not use every step.
Class: Metabolism > Metabolism of other amino acids

[Reactions]
* L-Asparagine => L-Aspartate. L-Asparagine + H2O <=> L-Aspartate + Ammonia (R00485, EC 3.5.1.1). Catalysed by L-asparaginase: ansA (NCTC12421_01185).
* Glycine <=> L-Serine. 5,10-Methylenetetrahydrofolate + Glycine + H2O <=> Tetrahydrofolate + L-Serine (R00945, EC 2.1.2.1). Catalysed by glycine hydroxymethyltransferase: glyA (NCTC12421_02080).
